Organism: Pseudonocardia thermophila. Proteins placed by automatic annotation (unreviewed entries).

Sub-pathway: L-methionine from S-methyl-5-thio-alpha-D-ribose 1-phosphate
Step 1 of 6: S-methyl-5-thioribose-1-phosphate isomerase (EC 5.3.1.23). Genes: mtnA (SAMN05443637_12047, A0A1M6YJG3)
  5-(methylsulfanyl)-alpha-D-ribose 1-phosphate = 5-(methylsulfanyl)-D-ribulose 1-phosphate [RHEA:19989]

Pathway: L-methionine biosynthesis via salvage pathway (amino-acid biosynthesis) in Pseudonocardia thermophila.
